Protein modification > phosphorylation > TKL protein kinase superfamily > protein kinase (L-lectin)
Tripterygium wilfordii, MapMan bin assignment (PLAZA 5.0)

Identifier: 18.4.1.19
Parent bin: Protein modification > phosphorylation > TKL protein kinase superfamily

Genes assigned to this bin (40):
TWI53G1928, TWI53G0948, TWI14G1301, TWI14G0832, TWI38G0371, TWI59G1452, TWI09G0726, TWI53G0371, TWI53G0581, TWI59G1324, TWI53G1510, TWI34G1929, TWI74G1506, TWI53G2150, TWI53G1041, TWI74G0865, TWI77G0926, TWI23G1232, TWI38G0340, TWI74G0287, TWI59G0303, TWI74G0635, TWI53G2010, TWI74G1672, TWI77G0732,
TWI74G0979, TWI39G0732, TWI38G0095, TWI53G0934, TWI74G0586, TWI53G1034, TWI79G0670, TWI74G1473, TWI14G0787, TWI23G0898, TWI38G1131, TWI77G0923, TWI77G0323, TWI53G0902, TWI60G0636
